Purine salvage in Abyssibius alkaniclasticus 960558

Genome GCF_020447305.1 (Alphaproteobacteria); 5 of 5 orthologous groups present.

- DeoD, Purine-nucleoside phosphorylase (COG0813; EC 2.4.2.1): LGT41_RS02005 (WP_274128349.1, 234 aa)
- XapA, Purine nucleoside phosphorylase (COG0005; EC 2.4.2.1): LGT41_RS01965 (WP_274128336.1, 266 aa), LGT41_RS06440 (WP_274129293.1, 291 aa)
- Apt, Adenine/guanine phosphoribosyltransferases (COG0503; EC 2.4.2.7): LGT41_RS06430 (WP_274129291.1, 179 aa)
- HptA, Hypoxanthine-guanine phosphoribosyltransferase (COG0634; EC 2.4.2.8): LGT41_RS12740 (WP_274127269.1, 179 aa)
- Hpt1, Hypoxanthine phosphoribosyltransferase (COG2236; EC  2.4.2.8;EC 2.4.2.22): LGT41_RS13460 (WP_274127420.1, 172 aa)
